Organism: Carpinus fangiana
Source: MapMan bin assignment (PLAZA 5.0)

Genes assigned to this bin (1):
- Cfa012482

MapMan bin: Protein homeostasis > ubiquitin-proteasome system > ubiquitin-fold protein conjugation > ubiquitin conjugation (ubiquitylation) > ubiquitin-ligase E3 activities > RBR-type E3 ligase activities > E3 ubiquitin ligase (ARA54)
Identifier: 19.2.2.1.4.4.2
Parent bin: Protein homeostasis > ubiquitin-proteasome system > ubiquitin-fold protein conjugation > ubiquitin conjugation (ubiquitylation) > ubiquitin-ligase E3 activities > RBR-type E3 ligase activities
